Organism: Corynespora cassiicola Philippines. Proteins placed by automatic annotation (unreviewed entries).

Sub-pathway: dUMP from dCTP (dUTP route)
Step 2 of 2: dUTP diphosphatase (EC 3.6.1.23). Genes: BS50DRAFT_576869 (A0A2T2NDB6)
  dUTP + H2O = dUMP + diphosphate + H(+) [RHEA:10248]

Pathway: dUMP biosynthesis (pyrimidine metabolism) in Corynespora cassiicola Philippines.
